Organism: Mixta tenebrionis. Proteins placed by automatic annotation (unreviewed entries).

Sub-pathway: D-xylulose 5-phosphate from L-arabinose (bacterial route)
Step 1 of 3: L-arabinose isomerase (EC 5.3.1.4). Genes: araA (FKM52_00345, A0A506VF19)
  beta-L-arabinopyranose = L-ribulose [RHEA:14821]
Step 2 of 3: ribulokinase (EC 2.7.1.16). Genes: araB (FKM52_00340, A0A506VEG3)
  D-ribulose + ATP = D-ribulose 5-phosphate + ADP + H(+) [RHEA:17601]
  L-ribulose + ATP = L-ribulose 5-phosphate + ADP + H(+) [RHEA:22072]

Pathway: L-arabinose degradation via L-ribulose (carbohydrate degradation) in Mixta tenebrionis.
